Organism: Beta vulgaris
Source: MapMan bin assignment (PLAZA 5.0)

Genes assigned to this bin (1):
- EL10Ac2g04031

MapMan bin: RNA processing > RNA surveillance > exosome complex > EXO9 core complex > component RRP46
Identifier: 16.4.1.1.6
Parent bin: RNA processing > RNA surveillance > exosome complex > EXO9 core complex
